# Lysine degradation - Sphingopyxis terrae subsp. terrae
KEGG pathway ster00310
Organism: Sphingopyxis terrae subsp. terrae (Prokaryotes > Bacteria > Alphaproteobacteria > Sphingopyxis)
Projected from a reference pathway through KEGG orthologs, so not all of it need apply to this organism.
Class: Metabolism > Amino acid metabolism

Reactions:
  5-Oxopentanoate <=> Glutarate. 5-Oxopentanoate + NAD+ + H2O <=> Glutarate + NADH + H+ (R02401, EC 1.2.1.20). Catalysed by succinate-semialdehyde dehydrogenase / glutarate-semialdehyde dehydrogenase: AOA14_05205.
  Glutarate => Glutaryl-CoA. Glutarate + Succinyl-CoA <=> Glutaryl-CoA + Succinate (R13035, EC 2.8.3.-). Catalysed by glutaryl-CoA transferase: AOA14_07585.
  Glutaryl-CoA => Crotonoyl-CoA. Glutaryl-CoA + Electron-transferring flavoprotein <=> Crotonoyl-CoA + Reduced electron-transferring flavoprotein + CO2 (R02488, EC 1.3.8.6). Catalysed by glutaryl-CoA dehydrogenase: AOA14_07590.
  Crotonoyl-CoA => (S)-3-Hydroxybutanoyl-CoA. (S)-3-Hydroxybutanoyl-CoA <=> Crotonoyl-CoA + H2O (R03026, EC 4.2.1.17). Catalysed by enoyl-CoA hydratase: AOA14_09810.
  Acetoacetyl-CoA => Acetyl-CoA. 2 Acetyl-CoA <=> CoA + Acetoacetyl-CoA (R00238, EC 2.3.1.9). Catalysed by acetyl-CoA C-acetyltransferase: AOA14_01795, AOA14_01800, AOA14_11415, AOA14_14065, AOA14_14410, AOA14_14810.
  L-2-Aminoadipate 6-semialdehyde <=> L-2-Aminoadipate (R13037). Catalysed by L-aminoadipate-semialdehyde dehydrogenase: AOA14_11410.
  [Dihydrolipoyllysine-residue succinyltransferase] S-glutaryldihydrolipoyllysine => Glutaryl-CoA. Glutaryl-CoA + Enzyme N6-(dihydrolipoyl)lysine <=> CoA + [Dihydrolipoyllysine-residue succinyltransferase] S-glutaryldihydrolipoyllysine (R02571, EC 2.3.1.61). Catalysed by 2-oxoglutarate dehydrogenase E2 component (dihydrolipoamide succinyltransferase): AOA14_10245.
  Enzyme N6-(dihydrolipoyl)lysine => Enzyme N6-(lipoyl)lysine. Enzyme N6-(dihydrolipoyl)lysine + NAD+ <=> Enzyme N6-(lipoyl)lysine + NADH + H+ (R07618, EC 1.8.1.4). Catalysed by dihydrolipoyl dehydrogenase: AOA14_10250, AOA14_14765.
  4-Trimethylammoniobutanal => 4-Trimethylammoniobutanoate. 4-Trimethylammoniobutanal + NAD+ + H2O <=> 4-Trimethylammoniobutanoate + NADH + H+ (R03283, EC 1.2.1.3). Catalysed by aldehyde dehydrogenase (NAD+): AOA14_02625, AOA14_18355, AOA14_18660.
